EMBL GEMs Ectothiorhodospira magna B7 7: Threonine and Lysine Metabolism
Organism: Ectothiorhodospira magna B7 7
12 reactions and 10 genes.
The model file names no subsystems; reactions are grouped by the subsystem or pathway that their identifiers have in BiGG, VMH, KEGG or MetaCyc, so a group may be only a fragment of its pathway.

1. Aspartate-semialdehyde dehydrogenase, EC 1.2.1.11
   L-Aspartate 4-semialdehyde + NADP+ + Phosphate ⇌ 4-Phospho-L-aspartate + H+ + NADPH  (cytosol)
   Genes: WP_090203263.1

2. Aspartate kinase, EC 2.7.2.4
   L-Aspartate + ATP ⇌ 4-Phospho-L-aspartate + ADP  (cytosol)
   Genes: WP_090204506.1

3. L-allo-threonine dehydrogenase, EC 1.1.1.381
   L-Allo-threonine + NADP+ ⇌ L-2-Amino-3-oxobutanoate + H+ + NADPH  (cytosol)

4. Dihydrodipicolinate synthase
   L-Aspartate 4-semialdehyde + Pyruvate → 2,3-Dihydrodipicolinate + H+ + 2 H2O  (cytosol)
   Genes: WP_090208638.1

5. Dihydrodipicolinate reductase (NADPH), EC 1.3.1.26
   2,3-Dihydrodipicolinate + H+ + NADPH → NADP+ + 2,3,4,5-Tetrahydrodipicolinate  (cytosol)
   Genes: WP_090204698.1

6. Tetrahydrodipicolinate succinylase, EC 2.3.1.117
   H2O + Succinyl-CoA + 2,3,4,5-Tetrahydrodipicolinate → CoA + N-Succinyl-2-L-amino-6-oxoheptanedioate  (cytosol)
   Genes: WP_090203565.1 or WP_090206318.1

7. Succinyldiaminopimelate transaminase, EC 2.6.1.17
   2-Oxoglutarate + N-Succinyl-LL-2,6-diaminoheptanedioate ⇌ L-Glutamate + N-Succinyl-2-L-amino-6-oxoheptanedioate  (cytosol)
   Genes: WP_090206315.1

8. Phospho-L-threonine phosphatase (periplasmic), EC 3.1.3
   H2O + L-Threonine O-3-phosphate → Phosphate + L-Threonine  (periplasm)

9. Succinyl-diaminopimelate desuccinylase, EC 3.5.1.18
   H2O + N-Succinyl-LL-2,6-diaminoheptanedioate → LL-2,6-Diaminoheptanedioate + Succinate  (cytosol)

10. Diaminopimelate epimerase, EC 5.1.1.7
   LL-2,6-Diaminoheptanedioate ⇌ Meso-2,6-Diaminoheptanedioate  (cytosol)
   Genes: WP_090207059.1

11. Diaminopimelate decarboxylase, EC 4.1.1.20
   Meso-2,6-Diaminoheptanedioate + H+ → CO2 + L-Lysine  (cytosol)
   Genes: WP_090203983.1

12. Threonine synthase, EC 4.2.3.1
   H2O + O-Phospho-L-homoserine → Phosphate + L-Threonine  (cytosol)
   Genes: WP_090203744.1

Genes: WP_090203263.1, WP_090204506.1, WP_090203983.1, WP_090207059.1, WP_090204698.1, WP_090208638.1, WP_090206315.1, WP_090203565.1, WP_090206318.1, WP_090203744.1